Organism: Mycobacterium ahvazicum. Proteins placed by automatic annotation (unreviewed entries).

Sub-pathway: L-valine from pyruvate
Step 1 of 4: acetolactate synthase (EC 2.2.1.6). Genes: MAAFP003_199 (A0A2K4Y416), MAAFP003_395 (A0A2K4Y4L2), MAAFP003_1636 (A0A2K4Y840), MAAFP003_1637 (A0A2K4Y844), MAAFP003_2264 (A0A2K4Y9Y6), MAAFP003_2795 (A0A2K4YBG8), MAAFP003_4914 (A0A2K4YHH3)
  2 pyruvate + H(+) = (2S)-2-acetolactate + CO2 [RHEA:25249]
Step 2 of 4: ketol-acid reductoisomerase (NADP(+)) (EC 1.1.1.86); ketol-acid reductoisomerase [NAD(P)(+)] (EC 1.1.1.383). Genes: MAAFP003_1638 (A0A2K4Y848)
  (2R)-2,3-dihydroxy-3-methylbutanoate + NADP(+) = (2S)-2-acetolactate + NADPH + H(+) [RHEA:22068]
Step 3 of 4: dihydroxy-acid dehydratase (EC 4.2.1.9). Genes: ilvD (MAAFP003_331, A0A2K4Y4F8)
  (2R)-2,3-dihydroxy-3-methylbutanoate = 3-methyl-2-oxobutanoate + H2O [RHEA:24809]
  (2R,3R)-2,3-dihydroxy-3-methylpentanoate = (S)-3-methyl-2-oxopentanoate + H2O [RHEA:27694]
Step 4 of 4: branched-chain-amino-acid transaminase (EC 2.6.1.42). Genes: MAAFP003_3401 (A0A2K4YD51)
  L-leucine + 2-oxoglutarate = 4-methyl-2-oxopentanoate + L-glutamate [RHEA:18321]
  L-isoleucine + 2-oxoglutarate = (S)-3-methyl-2-oxopentanoate + L-glutamate [RHEA:24801]
  L-valine + 2-oxoglutarate = 3-methyl-2-oxobutanoate + L-glutamate [RHEA:24813]

Not placed at a step:
Other members. Genes: MAAFP003_948 (A0A2K4Y681)

Pathway: L-valine biosynthesis (amino-acid biosynthesis) in Mycobacterium ahvazicum.
